Clusters of the STRING functional association network
Organism: Roseomonas mucosa

Mixed, incl. FtsX-like permease family, and Cyclic-nucleotide phosphodiesterase activity: ONH84729.1 (Glycosyl transferase family 1); ONH84730.1 (ABC transporter); ONH84764.1 (Arylesterase); ThpR (2'-5' RNA ligase); ONH84732.1 (uracil-DNA glycosylase); ONH84733.1 (Hypothetical protein); ONH84734.1 (Hypothetical protein)
Mixed, incl. HI0933-like insert domain superfamily, and FKBP-type peptidyl-prolyl cis-trans isomerase: fbp (Peptidylprolyl isomerase); ONH85136.1 (Hypothetical protein); ONH85137.1 (Hypothetical protein); ONH81859.1 (Alkene reductase); ONH81860.1 (Hypothetical protein)
Nickel cation transmembrane transporter activity, and Oligopeptide/dipeptide ABC transporter, C-terminal: ONH85235.1 (Peptide ABC transporter ATP-binding protein); dppD (DppD and DppF are the ATP-binding components of the ABC dipeptide tran); gsiA_10 (Dipeptide/oligopeptide/nickel ABC transporter ATP-binding protein); gsiD_2 (ABC transporter permease); gsiC_5 (ABC transporter permease); hbpA_3 (ABC transporter substrate-binding protein); ONH85007.1 (Peptide ABC transporter ATP-binding protein); gsiA_15 (Peptide ABC transporter ATP-binding protein); oppC_2 (Peptide ABC transporter permease); dppB_1 (Diguanylate cyclase); ONH84938.1 (ABC transporter substrate-binding protein); ONH84546.1 (NAD synthetase); ONH84547.1 (Diguanylate cyclase); ONH84548.1 (Peptide ABC transporter); ONH84260.1 (ABC transporter substrate-binding protein); gsiC_9 (Peptide ABC transporter); gsiD_7 (Peptide ABC transporter permease); gsiA_26 (Peptide ABC transporter ATP-binding protein); gsiA_27 (Peptide ABC transporter substrate-binding protein); gsiA_28 (Peptide ABC transporter ATP-binding protein); ONH83613.1 (ABC transporter ATP-binding protein); ONH83591.1 (Peptide ABC transporter permease); dppB_3 (ABC transporter permease); ONH83593.1 (Peptide ABC transporter); gsiA_19 (Peptide ABC transporter ATP-binding protein); ONH83507.1 (Methionine ABC transporter ATP-binding protein); ONH83508.1 (Nickel ABC transporter permease); ONH83520.1 (ABC transporter permease); ONH83509.1 (Peptide ABC transporter substrate-binding protein); kgtP (Alpha-ketoglutarate permease); ONH83471.1 (Peptide ABC transporter substrate-binding protein); ONH83438.1 (Peptide ABC transporter substrate-binding protein); ONH83439.1 (ABC transporter permease); ONH83440.1 (D-ala-D-ala transporter subunit); gsiA_22 (Peptide ABC transporter ATP-binding protein); ONH83444.1 (ABC transporter ATP-binding protein); ntaA_1 (Nitrilotriacetate monooxygenase); gsiA_1 (Hypothetical protein); ONH83103.1 (Hypothetical protein); gsiD_1 (Hypothetical protein); ONH83104.1 (Hypothetical protein); ONH83083.1 (Hypothetical protein); ONH82686.1 (Hypothetical protein); ONH82687.1 (Peptide ABC transporter substrate-binding protein); dppD-3 (DppD and DppF are the ATP-binding components of the ABC dipeptide tran); ONH82690.1 (Peptide ABC transporter substrate-binding protein); ONH82691.1 (Glutathione ABC transporter permease GsiD); gsiC_8 (Peptide ABC transporter); ONH82693.1 (Amidohydrolase); ONH82516.1 (With GsiBCD is involved in glutathione import); GsiB (Glutathione ABC transporter substrate-binding protein GsiB); gsiC_7 (Glutathione ABC transporter permease GsiC); gsiD_4 (Glutathione ABC transporter permease); gsiB_6 (Peptide ABC transporter substrate-binding protein); ONH82481.1 (Glutathione ABC transporter permease GsiC); ONH82482.1 (Peptide ABC transporter permease); gsiA_7 (Peptide ABC transporter ATP-binding protein)
Oligopeptide/dipeptide ABC transporter, C-terminal, and Nickel cation transmembrane transporter activity: ONH85235.1 (Peptide ABC transporter ATP-binding protein); dppD (DppD and DppF are the ATP-binding components of the ABC dipeptide tran); gsiA_10 (Dipeptide/oligopeptide/nickel ABC transporter ATP-binding protein); gsiD_2 (ABC transporter permease); gsiC_5 (ABC transporter permease); hbpA_3 (ABC transporter substrate-binding protein); ONH85007.1 (Peptide ABC transporter ATP-binding protein); gsiA_15 (Peptide ABC transporter ATP-binding protein); oppC_2 (Peptide ABC transporter permease); dppB_1 (Diguanylate cyclase); ONH84938.1 (ABC transporter substrate-binding protein); ONH84546.1 (NAD synthetase); ONH84547.1 (Diguanylate cyclase); ONH84548.1 (Peptide ABC transporter); ONH84260.1 (ABC transporter substrate-binding protein); gsiC_9 (Peptide ABC transporter); gsiD_7 (Peptide ABC transporter permease); gsiA_26 (Peptide ABC transporter ATP-binding protein); gsiA_27 (Peptide ABC transporter substrate-binding protein); gsiA_28 (Peptide ABC transporter ATP-binding protein); ntaA_1 (Nitrilotriacetate monooxygenase); gsiA_1 (Hypothetical protein); ONH83103.1 (Hypothetical protein); gsiD_1 (Hypothetical protein); ONH83104.1 (Hypothetical protein); ONH83083.1 (Hypothetical protein); ONH82686.1 (Hypothetical protein); ONH82687.1 (Peptide ABC transporter substrate-binding protein); dppD-3 (DppD and DppF are the ATP-binding components of the ABC dipeptide tran); ONH82690.1 (Peptide ABC transporter substrate-binding protein); ONH82691.1 (Glutathione ABC transporter permease GsiD); gsiC_8 (Peptide ABC transporter); ONH82693.1 (Amidohydrolase); ONH82516.1 (With GsiBCD is involved in glutathione import); GsiB (Glutathione ABC transporter substrate-binding protein GsiB); gsiC_7 (Glutathione ABC transporter permease GsiC); gsiD_4 (Glutathione ABC transporter permease); gsiB_6 (Peptide ABC transporter substrate-binding protein); ONH82481.1 (Glutathione ABC transporter permease GsiC); ONH82482.1 (Peptide ABC transporter permease); gsiA_7 (Peptide ABC transporter ATP-binding protein)
Oligopeptide/dipeptide ABC transporter, C-terminal, and Nickel cation transmembrane transporter activity: ONH85235.1 (Peptide ABC transporter ATP-binding protein); dppD (DppD and DppF are the ATP-binding components of the ABC dipeptide tran); gsiA_10 (Dipeptide/oligopeptide/nickel ABC transporter ATP-binding protein); gsiD_2 (ABC transporter permease); gsiC_5 (ABC transporter permease); hbpA_3 (ABC transporter substrate-binding protein); ONH85007.1 (Peptide ABC transporter ATP-binding protein); gsiA_15 (Peptide ABC transporter ATP-binding protein); oppC_2 (Peptide ABC transporter permease); dppB_1 (Diguanylate cyclase); ONH84938.1 (ABC transporter substrate-binding protein); ONH84546.1 (NAD synthetase); ONH84547.1 (Diguanylate cyclase); ONH84548.1 (Peptide ABC transporter); ONH84260.1 (ABC transporter substrate-binding protein); gsiC_9 (Peptide ABC transporter); gsiD_7 (Peptide ABC transporter permease); gsiA_26 (Peptide ABC transporter ATP-binding protein); gsiA_27 (Peptide ABC transporter substrate-binding protein); gsiA_28 (Peptide ABC transporter ATP-binding protein); ntaA_1 (Nitrilotriacetate monooxygenase); gsiA_1 (Hypothetical protein); ONH83103.1 (Hypothetical protein); gsiD_1 (Hypothetical protein); ONH83104.1 (Hypothetical protein); ONH83083.1 (Hypothetical protein); ONH82687.1 (Peptide ABC transporter substrate-binding protein); gsiB_6 (Peptide ABC transporter substrate-binding protein); ONH82481.1 (Glutathione ABC transporter permease GsiC); ONH82482.1 (Peptide ABC transporter permease); gsiA_7 (Peptide ABC transporter ATP-binding protein)
Nickel cation transmembrane transporter activity, and Oligopeptide/dipeptide ABC transporter, C-terminal: dppD (DppD and DppF are the ATP-binding components of the ABC dipeptide tran); gsiA_10 (Dipeptide/oligopeptide/nickel ABC transporter ATP-binding protein); gsiD_2 (ABC transporter permease); gsiC_5 (ABC transporter permease); hbpA_3 (ABC transporter substrate-binding protein); ONH84546.1 (NAD synthetase); ONH84547.1 (Diguanylate cyclase); ONH84548.1 (Peptide ABC transporter); ONH84260.1 (ABC transporter substrate-binding protein); gsiC_9 (Peptide ABC transporter); gsiD_7 (Peptide ABC transporter permease); gsiA_26 (Peptide ABC transporter ATP-binding protein); gsiA_27 (Peptide ABC transporter substrate-binding protein); ntaA_1 (Nitrilotriacetate monooxygenase); gsiA_1 (Hypothetical protein); ONH83103.1 (Hypothetical protein); gsiD_1 (Hypothetical protein); ONH83104.1 (Hypothetical protein); ONH83083.1 (Hypothetical protein); gsiB_6 (Peptide ABC transporter substrate-binding protein); ONH82481.1 (Glutathione ABC transporter permease GsiC); ONH82482.1 (Peptide ABC transporter permease); gsiA_7 (Peptide ABC transporter ATP-binding protein)
Nickel cation transmembrane transporter activity, and Oligopeptide/dipeptide ABC transporter, C-terminal: dppD (DppD and DppF are the ATP-binding components of the ABC dipeptide tran); gsiA_10 (Dipeptide/oligopeptide/nickel ABC transporter ATP-binding protein); gsiD_2 (ABC transporter permease); gsiC_5 (ABC transporter permease); hbpA_3 (ABC transporter substrate-binding protein); ONH84546.1 (NAD synthetase); ONH84547.1 (Diguanylate cyclase); ONH84548.1 (Peptide ABC transporter); ONH84260.1 (ABC transporter substrate-binding protein); gsiC_9 (Peptide ABC transporter); gsiD_7 (Peptide ABC transporter permease); gsiA_26 (Peptide ABC transporter ATP-binding protein); gsiA_27 (Peptide ABC transporter substrate-binding protein); gsiB_6 (Peptide ABC transporter substrate-binding protein); ONH82481.1 (Glutathione ABC transporter permease GsiC); ONH82482.1 (Peptide ABC transporter permease); gsiA_7 (Peptide ABC transporter ATP-binding protein)
Nickel cation transmembrane transporter activity, and Oligopeptide/dipeptide ABC transporter, C-terminal: dppD (DppD and DppF are the ATP-binding components of the ABC dipeptide tran); gsiA_10 (Dipeptide/oligopeptide/nickel ABC transporter ATP-binding protein); gsiD_2 (ABC transporter permease); gsiC_5 (ABC transporter permease); hbpA_3 (ABC transporter substrate-binding protein); ONH84546.1 (NAD synthetase); ONH84547.1 (Diguanylate cyclase); ONH84548.1 (Peptide ABC transporter); gsiB_6 (Peptide ABC transporter substrate-binding protein); ONH82481.1 (Glutathione ABC transporter permease GsiC); ONH82482.1 (Peptide ABC transporter permease); gsiA_7 (Peptide ABC transporter ATP-binding protein)
Nickel cation transmembrane transporter activity, and Oligopeptide/dipeptide ABC transporter, C-terminal: ONH84546.1 (NAD synthetase); ONH84547.1 (Diguanylate cyclase); ONH84548.1 (Peptide ABC transporter); gsiB_6 (Peptide ABC transporter substrate-binding protein); ONH82481.1 (Glutathione ABC transporter permease GsiC); ONH82482.1 (Peptide ABC transporter permease); gsiA_7 (Peptide ABC transporter ATP-binding protein)
Oligopeptide/dipeptide ABC transporter, C-terminal, and N-terminal TM domain of oligopeptide transport permease C: dppD (DppD and DppF are the ATP-binding components of the ABC dipeptide tran); gsiA_10 (Dipeptide/oligopeptide/nickel ABC transporter ATP-binding protein); gsiD_2 (ABC transporter permease); gsiC_5 (ABC transporter permease); hbpA_3 (ABC transporter substrate-binding protein)
Oligopeptide/dipeptide transporter, C-terminal region, and Nickel cation transmembrane transporter activity: ONH84260.1 (ABC transporter substrate-binding protein); gsiC_9 (Peptide ABC transporter); gsiD_7 (Peptide ABC transporter permease); gsiA_26 (Peptide ABC transporter ATP-binding protein); gsiA_27 (Peptide ABC transporter substrate-binding protein)
Peptide transport, and ABC transporter type 1, GsiC-like, N-terminal domain: gsiA_1 (Hypothetical protein); ONH83103.1 (Hypothetical protein); gsiD_1 (Hypothetical protein); ONH83104.1 (Hypothetical protein); ONH83083.1 (Hypothetical protein)
beta-Lactam resistance, and N-terminal TM domain of oligopeptide transport permease C: ONH85235.1 (Peptide ABC transporter ATP-binding protein); gsiA_15 (Peptide ABC transporter ATP-binding protein); oppC_2 (Peptide ABC transporter permease); dppB_1 (Diguanylate cyclase); ONH84938.1 (ABC transporter substrate-binding protein)
Mixed, incl. Nickel cation transmembrane transporter activity, and Pyridine-containing compound catabolic process: ONH82686.1 (Hypothetical protein); dppD-3 (DppD and DppF are the ATP-binding components of the ABC dipeptide tran); ONH82690.1 (Peptide ABC transporter substrate-binding protein); ONH82691.1 (Glutathione ABC transporter permease GsiD); gsiC_8 (Peptide ABC transporter); ONH82693.1 (Amidohydrolase); ONH82516.1 (With GsiBCD is involved in glutathione import); GsiB (Glutathione ABC transporter substrate-binding protein GsiB); gsiC_7 (Glutathione ABC transporter permease GsiC); gsiD_4 (Glutathione ABC transporter permease)
Mixed, incl. N-terminal TM domain of oligopeptide transport permease C, and ABC transporter type 1, GsiC-like, N-terminal domain: ONH82686.1 (Hypothetical protein); dppD-3 (DppD and DppF are the ATP-binding components of the ABC dipeptide tran); ONH82690.1 (Peptide ABC transporter substrate-binding protein); ONH82691.1 (Glutathione ABC transporter permease GsiD); gsiC_8 (Peptide ABC transporter)
Nickel cation transmembrane transporter activity, and Peptide transport: ONH83613.1 (ABC transporter ATP-binding protein); ONH83591.1 (Peptide ABC transporter permease); dppB_3 (ABC transporter permease); ONH83593.1 (Peptide ABC transporter); gsiA_19 (Peptide ABC transporter ATP-binding protein); ONH83507.1 (Methionine ABC transporter ATP-binding protein); ONH83508.1 (Nickel ABC transporter permease); ONH83520.1 (ABC transporter permease); ONH83509.1 (Peptide ABC transporter substrate-binding protein); kgtP (Alpha-ketoglutarate permease); ONH83471.1 (Peptide ABC transporter substrate-binding protein); ONH83438.1 (Peptide ABC transporter substrate-binding protein); ONH83439.1 (ABC transporter permease); ONH83440.1 (D-ala-D-ala transporter subunit); gsiA_22 (Peptide ABC transporter ATP-binding protein); ONH83444.1 (ABC transporter ATP-binding protein)
Mixed, incl. Nickel cation transport, and Solute-binding protein family 5, conserved site: ONH83471.1 (Peptide ABC transporter substrate-binding protein); ONH83438.1 (Peptide ABC transporter substrate-binding protein); ONH83439.1 (ABC transporter permease); ONH83440.1 (D-ala-D-ala transporter subunit); gsiA_22 (Peptide ABC transporter ATP-binding protein); ONH83444.1 (ABC transporter ATP-binding protein)
Oligopeptide/dipeptide ABC transporter, C-terminal, and Nickel cation transmembrane transporter activity: gsiA_19 (Peptide ABC transporter ATP-binding protein); ONH83507.1 (Methionine ABC transporter ATP-binding protein); ONH83508.1 (Nickel ABC transporter permease); ONH83520.1 (ABC transporter permease); ONH83509.1 (Peptide ABC transporter substrate-binding protein)
Mixed, incl. Amidase, carbamoylase-type, and N-terminal TM domain of oligopeptide transport permease C: ONH82861.1 (Hypothetical protein); gsiA_32 (Microcin ABC transporter ATP-binding protein); ONH82863.1 (ABC transporter permease); ONH82876.1 (ABC transporter permease); gsiB_26 (Peptide ABC transporter substrate-binding protein)
Oligopeptide/dipeptide ABC transporter, C-terminal, and Nickel cation transmembrane transporter activity: dppA_4 (ABC transporter substrate-binding protein); oppD (ABC transporter ATP-binding protein); ONH84932.1 (Peptide ABC transporter ATP-binding protein); ONH84933.1 (ABC transporter permease); ONH85006.1 (Peptide ABC transporter permease)
Mixed, incl. Solute-binding protein family 5, conserved site, and N-terminal TM domain of oligopeptide transport permease C: gsiA_6 (Microcin ABC transporter ATP-binding protein); oppC_1 (ABC transporter permease); gsiC_3 (ABC transporter permease); appA_3 (Peptide ABC transporter substrate-binding protein); ONH81471.1 (Hypothetical protein)
Peptide/nickel binding protein, MppA-type, and MlrC C-terminus: ONH85278.1 (ABC transporter substrate-binding protein); gsiA_30 (Peptide ABC transporter ATP-binding protein); gsiA_31 (Methionine ABC transporter ATP-binding protein); ddpC_4 (Peptide ABC transporter permease); dppB_5 (ABC transporter permease); ONH84806.1 (ABC transporter substrate-binding protein); ONH84345.1 (ABC transporter substrate-binding protein); ONH84377.1 (Microcystin degradation protein MlrC); ONH84259.1 (ABC transporter substrate-binding protein); ONH84167.1 (ABC transporter substrate-binding protein); gsiB_3 (ABC transporter substrate-binding protein); ONH84145.1 (ABC transporter substrate-binding protein); cpg2_1 (Carboxypeptidase); oppA_1 (ABC transporter substrate-binding protein); ONH83545.1 (ABC transporter substrate-binding protein); dppA_2 (ABC transporter substrate-binding protein); hbpA_1 (ABC transporter substrate-binding protein); appA_6 (Oligopeptide ABC transporter substrate-binding protein); ONH82869.1 (ABC transporter substrate-binding protein); ONH82836.1 (ABC transporter substrate-binding protein); ONH82809.1 (ABC transporter substrate-binding protein); ONH82681.1 (ABC transporter substrate-binding protein); appA_5 (ABC transporter substrate-binding protein); dppA_3 (ABC transporter substrate-binding protein); gsiB_7 (ABC transporter substrate-binding protein); appA_7 (ABC transporter substrate-binding protein); APZ41_020760 (Sugar ABC transporter ATP-binding protein)
Peptide/nickel binding protein, MppA-type: ONH85278.1 (ABC transporter substrate-binding protein); ONH84345.1 (ABC transporter substrate-binding protein); ONH84377.1 (Microcystin degradation protein MlrC); ONH84259.1 (ABC transporter substrate-binding protein); ONH84167.1 (ABC transporter substrate-binding protein); gsiB_3 (ABC transporter substrate-binding protein); ONH84145.1 (ABC transporter substrate-binding protein); cpg2_1 (Carboxypeptidase); oppA_1 (ABC transporter substrate-binding protein); ONH83545.1 (ABC transporter substrate-binding protein); dppA_2 (ABC transporter substrate-binding protein); appA_6 (Oligopeptide ABC transporter substrate-binding protein); ONH82869.1 (ABC transporter substrate-binding protein); ONH82809.1 (ABC transporter substrate-binding protein); ONH82681.1 (ABC transporter substrate-binding protein); appA_5 (ABC transporter substrate-binding protein); dppA_3 (ABC transporter substrate-binding protein); gsiB_7 (ABC transporter substrate-binding protein); appA_7 (ABC transporter substrate-binding protein); APZ41_020760 (Sugar ABC transporter ATP-binding protein)
Peptide/nickel binding protein, MppA-type: ONH85278.1 (ABC transporter substrate-binding protein); ONH84145.1 (ABC transporter substrate-binding protein); oppA_1 (ABC transporter substrate-binding protein); ONH83545.1 (ABC transporter substrate-binding protein); dppA_2 (ABC transporter substrate-binding protein); appA_6 (Oligopeptide ABC transporter substrate-binding protein); ONH82869.1 (ABC transporter substrate-binding protein); ONH82809.1 (ABC transporter substrate-binding protein); dppA_3 (ABC transporter substrate-binding protein); appA_7 (ABC transporter substrate-binding protein); APZ41_020760 (Sugar ABC transporter ATP-binding protein)
Peptide/nickel binding protein, MppA-type: ONH85278.1 (ABC transporter substrate-binding protein); appA_6 (Oligopeptide ABC transporter substrate-binding protein); ONH82809.1 (ABC transporter substrate-binding protein); appA_7 (ABC transporter substrate-binding protein); APZ41_020760 (Sugar ABC transporter ATP-binding protein)
Histone-like DNA-binding protein, and Enzyme binding: rlmH (50S rRNA methyltransferase); greB (Transcription elongation factor GreB); ihfA (Integration host factor subunit alpha); ONH84374.1 (MerR family transcriptional regulator); ihfB_1 (Integration host factor subunit beta); ONH81430.1 (Histone-like DNA-binding protein); ONH81217.1 (Integration host factor)
Mixed, incl. MlrC C-terminus, and Peptidase M20, glutamate carboxypeptidase: ONH84377.1 (Microcystin degradation protein MlrC); ONH84259.1 (ABC transporter substrate-binding protein); ONH84167.1 (ABC transporter substrate-binding protein); cpg2_1 (Carboxypeptidase); gsiB_7 (ABC transporter substrate-binding protein)
Oligopeptide/dipeptide ABC transporter, C-terminal, and N-terminal TM domain of oligopeptide transport permease C: gsiA_30 (Peptide ABC transporter ATP-binding protein); gsiA_31 (Methionine ABC transporter ATP-binding protein); ddpC_4 (Peptide ABC transporter permease); dppB_5 (ABC transporter permease); ONH84806.1 (ABC transporter substrate-binding protein)
Mixed, incl. Protein of unknown function DUF1028, and Solute-binding protein family 5, conserved site: gsiD_8 (Diguanylate cyclase); dppB_4 (Peptide ABC transporter); ONH84205.1 (ABC transporter substrate-binding protein); dppD-2 (DppD and DppF are the ATP-binding components of the ABC dipeptide tran); ONH84162.1 (Pilus assembly protein)
Mixed, incl. Aminobenzoyl-glutamate utilization protein B, and Bacterial transcriptional regulator: ONH82207.1 (Transcriptional regulator); gsiB_5 (ABC transporter substrate-binding protein); gsiC_2 (Peptide ABC transporter); ddpC_1 (D-ala-D-ala transporter subunit); gsiA_5 (ABC transporter ATP-binding protein); ONH82213.1 (Hypothetical protein); ONH82218.1 (Amidohydrolase)
Mixed, incl. Peptide transmembrane transporter activity, and N-terminal TM domain of oligopeptide transport permease C: gsiA_3 (MarR family transcriptional regulator); yejE (ABC transporter permease); yejB (Microcin ABC transporter permease); ONH82033.1 (Hypothetical protein); ONH82034.1 (Hypothetical protein)
Mixed, incl. WD40-like beta propeller, and GMC oxidoreductase: ONH84298.1 (GMC family oxidoreductase); gsiB_10 (Substrate-binding protein); ONH84333.1 (S9 family peptidase); ONH82915.1 (LysR family transcriptional regulator); ONH82917.1 (ABC transporter substrate-binding protein); abgB_4 (Peptidase M20)
Mixed, incl. Peptide transmembrane transporter activity, and MlrC C-terminus: ONH84140.1 (Hypothetical protein); ONH84109.1 (Microcystin LR degradation protein MlrC-like protein); ONH83734.1 (AsnC family transcriptional regulator); ONH83735.1 (ABC transporter substrate-binding protein); ONH82882.1 (Hypothetical protein); ONH81569.1 (Glutathione S-transferase)
Mixed, incl. Tetracycline resistance protein TetA/multidrug resistance protein MdtG, and Beta-lactamase: ONH84574.1 (Amidohydrolase); ONH84575.1 (ABC transporter substrate-binding protein); ONH84576.1 (6-aminohexanoate hydrolase); tetA (Tetracycline resistance MFS efflux pump); ONH84578.1 (Hypothetical protein)
Amino acid ABC transporter, permease protein, 3-TM domain, and Ligand-gated channel activity: yecS_2 (Polar amino acid ABC transporter permease); artQ (Polar amino acid ABC transporter permease); ONH85162.1 (Polar amino acid ABC transporter substrate-binding protein); ONH84721.1 (ATP-binding protein); yecS_3 (ABC transporter permease); pheC (ABC transporter substrate-binding protein); hisP (Histidine/lysine/arginine/ornithine ABC transporter ATP-binding protei); ONH83928.1 (ABC transporter permease); hisQ (ABC transporter permease); fliY_2 (Amino acid ABC transporter); yecS_4 (Amino acid ABC transporter); tcyB_2 (Amino acid ABC transporter); glnQ (Similar to ATP-binding component of ABC transporters); ONH82142.1 (Amino acid ABC transporter substrate-binding protein); ONH82133.1 (Amino acid ABC transporter permease); ONH82134.1 (Amino acid ABC transporter permease); glnQ-2 (Similar to ATP-binding component of ABC transporters); argT (ABC transporter substrate-binding protein); ONH81797.1 (ABC transporter substrate-binding protein); ONH81808.1 (Amino acid ABC transporter permease); tcyB_1 (ABC transporter permease); tcyC_1 (ATP-binding protein); ONH81653.1 (Amino acid ABC transporter substrate-binding protein); ONH81407.1 (ABC transporter permease); ONH81408.1 (Ectoine/hydroxyectoine ABC transporter ATP-binding protein EhuA); ONH81412.1 (Hypothetical protein); ONH81409.1 (ABC transporter substrate-binding protein); ONH81413.1 (Polysaccharide deacetylase); ONH81414.1 (Amino acid ABC transporter substrate-binding protein); peb1A_4 (Amino acid ABC transporter substrate-binding protein); ONH81335.1 (Hypothetical protein); ONH81338.1 (ABC transporter permease); ONH81339.1 (Ectoine/hydroxyectoine ABC transporter ATP-binding protein EhuA)
Amino acid ABC transporter, permease protein, 3-TM domain, and Ligand-gated channel activity: yecS_2 (Polar amino acid ABC transporter permease); artQ (Polar amino acid ABC transporter permease); ONH85162.1 (Polar amino acid ABC transporter substrate-binding protein); ONH84721.1 (ATP-binding protein); yecS_3 (ABC transporter permease); pheC (ABC transporter substrate-binding protein); hisP (Histidine/lysine/arginine/ornithine ABC transporter ATP-binding protei); ONH83928.1 (ABC transporter permease); hisQ (ABC transporter permease); fliY_2 (Amino acid ABC transporter); yecS_4 (Amino acid ABC transporter); tcyB_2 (Amino acid ABC transporter); glnQ (Similar to ATP-binding component of ABC transporters); argT (ABC transporter substrate-binding protein); ONH81797.1 (ABC transporter substrate-binding protein); ONH81808.1 (Amino acid ABC transporter permease); tcyB_1 (ABC transporter permease); tcyC_1 (ATP-binding protein); ONH81407.1 (ABC transporter permease); ONH81408.1 (Ectoine/hydroxyectoine ABC transporter ATP-binding protein EhuA); ONH81412.1 (Hypothetical protein); ONH81409.1 (ABC transporter substrate-binding protein); ONH81413.1 (Polysaccharide deacetylase); ONH81414.1 (Amino acid ABC transporter substrate-binding protein); ONH81335.1 (Hypothetical protein); ONH81338.1 (ABC transporter permease); ONH81339.1 (Ectoine/hydroxyectoine ABC transporter ATP-binding protein EhuA)
